Organism: Physcomitrium patens
Source: MapMan bin assignment (MapMan store resource 542)

Genes assigned to this bin (6):
pp3c8_17190v3.1 pp3c13_5790v3.1 pp3c13_5910v3.1 pp3c21_21800v3.1 pp3c4_21820v3.1 pp3c18_310v3.1

MapMan bin: Protein modification > phosphorylation > CK protein kinase superfamily > protein kinase (CKL)
Identifier: 18.4.4.1
Parent bin: Protein modification > phosphorylation > CK protein kinase superfamily
